Organism: Amborella trichopoda
Source: MapMan bin assignment (PLAZA 5.0)

Genes assigned to this bin (3):
- ATR0598G021
- ATR0598G066
- ATR0598G257

MapMan bin: Amino acid metabolism > biosynthesis > glutamate family > glutamate-derived amino acids > gamma-aminobutyrate (GABA) > glutamate decarboxylase
Identifier: 4.1.1.1.3.1
Parent bin: Amino acid metabolism > biosynthesis > glutamate family > glutamate-derived amino acids > gamma-aminobutyrate (GABA)
